Pathway: Pantothenate and CoA biosynthesis - Nitrospira sp. KM1
KEGG pathway nif00770
Organism: Nitrospira sp. KM1 (Prokaryotes > Bacteria > Nitrospirota > Nitrospira)
Projected from a reference pathway through KEGG orthologs, so not all of it need apply to this organism.
Only part of this genome's gene assignments is listed here.
Class: Metabolism > Metabolism of cofactors and vitamins

Coenzyme A biosynthesis, pantothenate => CoA (module M00120, complete in this genome)
(1) Pantothenate => D-4'-Phosphopantothenate. ATP + Pantothenate <=> ADP + D-4'-Phosphopantothenate (R03018, EC 2.7.1.33). Catalysed by type III pantothenate kinase: coaX (W02_03110).
(2) D-4'-Phosphopantothenate => (R)-4'-Phosphopantothenoyl-L-cysteine. CTP + D-4'-Phosphopantothenate + L-Cysteine <=> CMP + Diphosphate + (R)-4'-Phosphopantothenoyl-L-cysteine (R04231, EC 6.3.2.5). Catalysed by phosphopantothenoylcysteine decarboxylase / phosphopantothenate---cysteine ligase: coaBC (W02_06620).
(3) (R)-4'-Phosphopantothenoyl-L-cysteine => Pantetheine 4'-phosphate. (R)-4'-Phosphopantothenoyl-L-cysteine <=> Pantetheine 4'-phosphate + CO2 (R03269, EC 4.1.1.36). Catalysed by phosphopantothenoylcysteine decarboxylase / phosphopantothenate---cysteine ligase: coaBC.
(4) Pantetheine 4'-phosphate <=> Dephospho-CoA. ATP + Pantetheine 4'-phosphate <=> Diphosphate + Dephospho-CoA (R03035, EC 2.7.7.3). Catalysed by pantetheine-phosphate adenylyltransferase: coaD (W02_05790).
(5) Dephospho-CoA => CoA. ATP + Dephospho-CoA <=> ADP + CoA (R00130, EC 2.7.1.24). Catalysed by dephospho-CoA kinase: coaE (W02_33840).

Pantothenate biosynthesis, valine/L-aspartate => pantothenate (module M00119, partly present)
(1) L-Valine <=> 3-Methyl-2-oxobutanoic acid. L-Valine + 2-Oxoglutarate <=> 3-Methyl-2-oxobutanoic acid + L-Glutamate (R01214, EC 2.6.1.42). Catalysed by branched-chain amino acid aminotransferase: ilvE (W02_18810), ilvE (W02_33700).
(2) 3-Methyl-2-oxobutanoic acid => 2-Dehydropantoate. 5,10-Methylenetetrahydrofolate + 3-Methyl-2-oxobutanoic acid + H2O <=> Tetrahydrofolate + 2-Dehydropantoate (R01226, EC 2.1.2.11). Catalysed by 3-methyl-2-oxobutanoate hydroxymethyltransferase: panB (W02_30150).
(3) 2-Dehydropantoate <=> (R)-Pantoate. Reaction R02472.
(4) New starting compound: L-Aspartate => beta-Alanine. L-Aspartate <=> beta-Alanine + CO2 (R00489, EC 4.1.1.11). Catalysed by aspartate 1-decarboxylase: panD (W02_13030), panD1 (W02_31160).
(5) (R)-Pantoate + beta-Alanine => Pantothenate. ATP + (R)-Pantoate + beta-Alanine <=> AMP + Diphosphate + Pantothenate (R02473, EC 6.3.2.1). Catalysed by pantoate--beta-alanine ligase: panC (W02_27840).

Further reactions
Pantetheine 4'-phosphate <=> Dephospho-CoA. Dephospho-CoA + H2O <=> Pantetheine 4'-phosphate + AMP (R03036, EC 3.6.1.9). Catalysed by nucleoside triphosphate diphosphatase: mazG (W02_34680).
Pyruvate => (S)-2-Acetolactate. (S)-2-Acetolactate + CO2 <=> 2 Pyruvate (R00226, EC 2.2.1.6). Catalysed by acetolactate synthase I/II/III large subunit: W02_07530, ilvI (W02_32590); acetolactate synthase I/III small subunit: ilvH (W02_32600).
(S)-2-Acetolactate => (R)-2,3-Dihydroxy-3-methylbutanoate. (R)-2,3-Dihydroxy-3-methylbutanoate + NADP+ <=> (S)-2-Acetolactate + NADPH + H+ (R04439, EC 1.1.1.86). Catalysed by ketol-acid reductoisomerase: ilvC (W02_32610).
(R)-2,3-Dihydroxy-3-methylbutanoate => 3-Methyl-2-oxobutanoic acid. (R)-2,3-Dihydroxy-3-methylbutanoate <=> 3-Methyl-2-oxobutanoic acid + H2O (R04441, EC 4.2.1.9). Catalysed by dihydroxy-acid dehydratase: ilvD (W02_15910).
Pantetheine => Pantetheine 4'-phosphate. ATP + Pantetheine <=> ADP + Pantetheine 4'-phosphate (R02971, EC 2.7.1.33). Catalysed by type III pantothenate kinase: coaX.
N-((R)-Pantothenoyl)-L-cysteine => (R)-4'-Phosphopantothenoyl-L-cysteine. ATP + N-((R)-Pantothenoyl)-L-cysteine <=> ADP + (R)-4'-Phosphopantothenoyl-L-cysteine (R04391, EC 2.7.1.33). Catalysed by type III pantothenate kinase: coaX.

Modules complete in this genome
Valine/isoleucine biosynthesis, pyruvate => valine / 2-oxobutanoate => isoleucine (M00019)
Coenzyme A biosynthesis, pantothenate => CoA (M00120)
